Glycerophospholipid metabolism - Usitatibacter palustris
KEGG pathway upl00564
Organism: Usitatibacter palustris (Prokaryotes > Bacteria > Betaproteobacteria > Usitatibacter)
Projected from a reference pathway through KEGG orthologs, so not all of it need apply to this organism.
Class: Metabolism > Lipid metabolism

Phosphatidylethanolamine (PE) biosynthesis, PA => PS => PE (module M00093, complete in this genome)
1) Phosphatidate => CDP-diacylglycerol. CTP + Phosphatidate <=> Diphosphate + CDP-diacylglycerol (R01799, EC 2.7.7.41). Catalysed by phosphatidate cytidylyltransferase: cdsA (DSM104440_00944).
2) CDP-diacylglycerol => Phosphatidylserine. CDP-diacylglycerol + L-Serine <=> CMP + Phosphatidylserine (R01800, EC 2.7.8.8). Catalysed by CDP-diacylglycerol---serine O-phosphatidyltransferase: DSM104440_01238.
3) Phosphatidylserine => Phosphatidylethanolamine. Phosphatidylserine <=> Phosphatidylethanolamine + CO2 (R02055, EC 4.1.1.65). Catalysed by phosphatidylserine decarboxylase: psd_1 (DSM104440_00591), psd_2 (DSM104440_01237).

Further reactions
- 1,2-Diacyl-sn-glycerol => Phosphatidate. ATP + 1,2-Diacyl-sn-glycerol <=> ADP + Phosphatidate (R02240, EC 2.7.1.107). Catalysed by diacylglycerol kinase (ATP): dgkA (DSM104440_02639).
- sn-Glycero-3-phosphocholine => sn-Glycerol 3-phosphate + Choline. sn-Glycero-3-phosphocholine + H2O <=> Choline + sn-Glycerol 3-phosphate (R01030, EC 3.1.4.46). Catalysed by glycerophosphoryl diester phosphodiesterase: glpQ (DSM104440_00603), ugpQ (DSM104440_01537).
- sn-Glycerol 3-phosphate <=> Glycerone phosphate. sn-Glycerol 3-phosphate + NAD+ <=> Glycerone phosphate + NADH + H+ (R00842, EC 1.1.1.94). Catalysed by glycerol-3-phosphate dehydrogenase (NAD(P)+): gpsA (DSM104440_00683).
- 1-Acyl-sn-glycerol 3-phosphate => Phosphatidate. Phosphatidate + CoA <=> 1-Acyl-sn-glycerol 3-phosphate + Acyl-CoA (R02241, EC 2.3.1.51). Catalysed by 1-acyl-sn-glycerol-3-phosphate acyltransferase: DSM104440_00462, DSM104440_03749.
- sn-Glycerol 3-phosphate <=> Glycerone phosphate. sn-Glycerol 3-phosphate + NADP+ <=> Glycerone phosphate + NADPH + H+ (R00844, EC 1.1.1.94). Catalysed by glycerol-3-phosphate dehydrogenase (NAD(P)+): gpsA.
- sn-Glycerol 3-phosphate <=> Glycerone phosphate. sn-Glycerol 3-phosphate + FAD <=> Glycerone phosphate + FADH2 (R00848, EC 1.1.5.3). Catalysed by glycerol-3-phosphate dehydrogenase subunit C: glpC (DSM104440_01549).
- sn-Glycerol 3-phosphate => 1-Acyl-sn-glycerol 3-phosphate. Acyl phosphate + sn-Glycerol 3-phosphate <=> 1-Acyl-sn-glycerol 3-phosphate + Orthophosphate (R12241, EC 2.3.1.275). Catalysed by acyl phosphate:glycerol-3-phosphate acyltransferase: plsY (DSM104440_03437).
- sn-Glycero-3-phosphoethanolamine => Ethanolamine + sn-Glycerol 3-phosphate. sn-Glycero-3-phosphoethanolamine + H2O <=> Ethanolamine + sn-Glycerol 3-phosphate (R01470, EC 3.1.4.46). Catalysed by glycerophosphoryl diester phosphodiesterase: glpQ, ugpQ.
- Phosphatidylglycerophosphate => Phosphatidylglycerol. Phosphatidylglycerophosphate + H2O <=> Phosphatidylglycerol + Orthophosphate (R02029, EC 3.1.3.27). Catalysed by phosphatidylglycerophosphatase A: pgpA (DSM104440_01536).
- CDP-diacylglycerol + Phosphatidylglycerol => Cardiolipin. Phosphatidylglycerol + CDP-diacylglycerol <=> Cardiolipin + CMP (R02030, EC 2.7.8.41). Catalysed by cardiolipin synthase (CMP-forming): pgsA (DSM104440_02115).
- Phosphatidylglycerol => Cardiolipin. 2 Phosphatidylglycerol <=> Cardiolipin + Glycerol (R07390, EC 2.7.8.-). Catalysed by cardiolipin synthase A/B: clsA_1 (DSM104440_02687), clsA_2 (DSM104440_03579).
- Phosphatidylglycerol => Cardiolipin. Phosphatidylglycerol + Phosphatidylethanolamine <=> Cardiolipin + Ethanolamine (R11062, EC 2.7.8.-). Catalysed by cardiolipin synthase C: clsC (DSM104440_01604).

Modules complete in this genome
- Phosphatidylethanolamine (PE) biosynthesis, PA => PS => PE (M00093)
